Organism: Lichenibacterium ramalinae. Proteins placed by automatic annotation (unreviewed entries).

Sub-pathway: L-histidine from 5-phospho-alpha-D-ribose 1-diphosphate
Step 1 of 9: ATP phosphoribosyltransferase (EC 2.4.2.17). Genes: D3272_20840 (A0A4Q2RBQ7)
  1-(5-phospho-beta-D-ribosyl)-ATP + diphosphate = 5-phospho-alpha-D-ribose 1-diphosphate + ATP [RHEA:18473]
Step 2 of 9: phosphoribosyl-ATP diphosphatase (EC 3.6.1.31). Genes: hisE (D3272_02140, A0A4Q2RKW5)
  1-(5-phospho-beta-D-ribosyl)-ATP + H2O = 1-(5-phospho-beta-D-ribosyl)-5'-AMP + diphosphate + H(+) [RHEA:22828]
Step 3 of 9: phosphoribosyl-AMP cyclohydrolase (EC 3.5.4.19); phosphoribosyl-ATP diphosphatase (EC 3.6.1.31). Genes: hisI (D3272_21250, A0A4V1RI61)
  1-(5-phospho-beta-D-ribosyl)-5'-AMP + H2O = 1-(5-phospho-beta-D-ribosyl)-5-[(5-phospho-beta-D-ribosylamino)methylideneamino]imidazole-4-carboxamide [RHEA:20049]
  1-(5-phospho-beta-D-ribosyl)-ATP + H2O = 1-(5-phospho-beta-D-ribosyl)-5'-AMP + diphosphate + H(+) [RHEA:22828]
Step 4 of 9: 1-(5-phosphoribosyl)-5-[(5-phosphoribosylamino)methylideneamino]imidazole-4-carboxamide isomerase (EC 5.3.1.16). Genes: hisA (D3272_02150, A0A4Q2RHN1)
  1-(5-phospho-beta-D-ribosyl)-5-[(5-phospho-beta-D-ribosylamino)methylideneamino]imidazole-4-carboxamide = 5-[(5-phospho-1-deoxy-D-ribulos-1-ylimino)methylamino]-1-(5-phospho-beta-D-ribosyl)imidazole-4-carboxamide [RHEA:15469]
Step 5 of 9: imidazole glycerol-phosphate synthase (EC 4.3.2.10). Genes: hisF (D3272_02145, A0A4Q2RIT0)
  5-[(5-phospho-1-deoxy-D-ribulos-1-ylimino)methylamino]-1-(5-phospho-beta-D-ribosyl)imidazole-4-carboxamide + L-glutamine = D-erythro-1-(imidazol-4-yl)glycerol 3-phosphate + 5-amino-1-(5-phospho-beta-D-ribosyl)imidazole-4-carboxamide + L-glutamate + H(+) [RHEA:24793]
Step 5 of 9: imidazole glycerol-phosphate synthase (EC 4.3.2.10); glutaminase (EC 3.5.1.2). Genes: hisH (D3272_02155, A0A4Q2RI29)
  5-[(5-phospho-1-deoxy-D-ribulos-1-ylimino)methylamino]-1-(5-phospho-beta-D-ribosyl)imidazole-4-carboxamide + L-glutamine = D-erythro-1-(imidazol-4-yl)glycerol 3-phosphate + 5-amino-1-(5-phospho-beta-D-ribosyl)imidazole-4-carboxamide + L-glutamate + H(+) [RHEA:24793]
  L-glutamine + H2O = L-glutamate + NH4(+) [RHEA:15889]
Step 6 of 9: imidazoleglycerol-phosphate dehydratase (EC 4.2.1.19). Genes: hisB (D3272_07340, A0A4Q2REK4)
  D-erythro-1-(imidazol-4-yl)glycerol 3-phosphate = 3-(imidazol-4-yl)-2-oxopropyl phosphate + H2O [RHEA:11040]
Step 7 of 9: histidinol-phosphate transaminase (EC 2.6.1.9). Genes: hisC (D3272_15725, A0A4Q2RCM2)
  L-histidinol phosphate + 2-oxoglutarate = 3-(imidazol-4-yl)-2-oxopropyl phosphate + L-glutamate [RHEA:23744]
Step 8 of 9: histidinol-phosphatase (EC 3.1.3.15). Genes: hisN (D3272_22010, A0A4Q2R8T6)
  L-histidinol phosphate + H2O = L-histidinol + phosphate [RHEA:14465]
Step 9 of 9: histidinol dehydrogenase (EC 1.1.1.23). Genes: hisD (D3272_24200, A0A4Q2R7X2)
  L-histidinol + 2 NAD(+) + H2O = L-histidine + 2 NADH + 3 H(+) [RHEA:20641]

Pathway: L-histidine biosynthesis (amino-acid biosynthesis) in Lichenibacterium ramalinae.
